Organism: Rickettsiella grylli. Proteins placed by automatic annotation (unreviewed entries).

Sub-pathway: 5-amino-1-(5-phospho-D-ribosyl)imidazole-4-carboxamide from 5-amino-1-(5-phospho-D-ribosyl)imidazole-4-carboxylate
Step 2 of 2: adenylosuccinate lyase (EC 4.3.2.2). Genes: purB (RICGR_1411, A8PQ13)
  (2S)-2-[5-amino-1-(5-phospho-beta-D-ribosyl)imidazole-4-carboxamido]succinate = 5-amino-1-(5-phospho-beta-D-ribosyl)imidazole-4-carboxamide + fumarate [RHEA:23920]
  N(6)-(1,2-dicarboxyethyl)-AMP = fumarate + AMP [RHEA:16853]

Pathway: IMP biosynthesis via de novo pathway (purine metabolism) in Rickettsiella grylli.
